A KEGG organism pathway
Organism: Lelliottia amnigena (Prokaryotes > Bacteria > Enterobacteria > Lelliottia)
Derived from the reference map by orthology, which does not show that the pathway is active here.

Reaction sequence 1
Step 1: Acetyl-CoA + Oxaloacetate <=> Citrate. Citrate + CoA <=> Acetyl-CoA + H2O + Oxaloacetate (R00351, EC 2.3.3.1). Catalysed by citrate synthase: A8A57_06490.
Step 2: Citrate <=> Isocitrate. Citrate <=> cis-Aconitate + H2O (R01325, EC 4.2.1.3). Catalysed by aconitate hydratase: A8A57_10875, A8A57_11770; aconitate hydratase 2 / 2-methylisocitrate dehydratase: A8A57_03805. Then: Isocitrate <=> cis-Aconitate + H2O (R01900, EC 4.2.1.3). Catalysed by aconitate hydratase: A8A57_10875, A8A57_11770; aconitate hydratase 2 / 2-methylisocitrate dehydratase: A8A57_03805. Alternatively: Citrate <=> Isocitrate (R01324, EC 4.2.1.3). Catalysed by aconitate hydratase: A8A57_10875, A8A57_11770; aconitate hydratase 2 / 2-methylisocitrate dehydratase: A8A57_03805.
Step 3: Isocitrate => 2-Oxoglutarate. Isocitrate + NADP+ <=> Oxalosuccinate + NADPH + H+ (R01899, EC 1.1.1.42). Catalysed by isocitrate dehydrogenase: A8A57_08635. Then: Oxalosuccinate <=> 2-Oxoglutarate + CO2 (R00268, EC 1.1.1.42). Catalysed by isocitrate dehydrogenase: A8A57_08635. Alternatively: Isocitrate + NADP+ <=> 2-Oxoglutarate + CO2 + NADPH + H+ (R00267, EC 1.1.1.42). Catalysed by isocitrate dehydrogenase: A8A57_08635.
Step 4: 2-Oxoglutarate + Enzyme N6-(lipoyl)lysine => [Dihydrolipoyllysine-residue succinyltransferase] S-succinyldihydrolipoyllysine. 2-Oxoglutarate + Thiamin diphosphate <=> 3-Carboxy-1-hydroxypropyl-ThPP + CO2 (R00621, EC 1.2.4.2). Catalysed by 2-oxoglutarate dehydrogenase E1 component: A8A57_06515. Then: 3-Carboxy-1-hydroxypropyl-ThPP + Enzyme N6-(lipoyl)lysine <=> [Dihydrolipoyllysine-residue succinyltransferase] S-succinyldihydrolipoyllysine + Thiamin diphosphate (R03316, EC 1.2.4.2). Catalysed by 2-oxoglutarate dehydrogenase E1 component: A8A57_06515. Alternatively: 2-Oxoglutarate + Enzyme N6-(lipoyl)lysine <=> [Dihydrolipoyllysine-residue succinyltransferase] S-succinyldihydrolipoyllysine + CO2 (R01700, EC 1.2.4.2). Catalysed by 2-oxoglutarate dehydrogenase E1 component: A8A57_06515.
Step 5: [Dihydrolipoyllysine-residue succinyltransferase] S-succinyldihydrolipoyllysine <=> Succinyl-CoA + Enzyme N6-(dihydrolipoyl)lysine. Succinyl-CoA + Enzyme N6-(dihydrolipoyl)lysine <=> CoA + [Dihydrolipoyllysine-residue succinyltransferase] S-succinyldihydrolipoyllysine (R02570, EC 2.3.1.61). Catalysed by 2-oxoglutarate dehydrogenase E2 component (dihydrolipoamide succinyltransferase): A8A57_06520.
Step 6: Enzyme N6-(dihydrolipoyl)lysine <=> Enzyme N6-(lipoyl)lysine. Enzyme N6-(dihydrolipoyl)lysine + NAD+ <=> Enzyme N6-(lipoyl)lysine + NADH + H+ (R07618, EC 1.8.1.4). Catalysed by dihydrolipoyl dehydrogenase: A8A57_03790.
Step 7: Succinyl-CoA <=> Succinate. ATP + Succinate + CoA <=> ADP + Orthophosphate + Succinyl-CoA (R00405, EC 6.2.1.5). Catalysed by succinyl-CoA synthetase alpha subunit: A8A57_06530; succinyl-CoA synthetase beta subunit: A8A57_06525.
Step 8: Succinate <=> Fumarate. Quinone + Succinate <=> Hydroquinone + Fumarate (R02164, EC 1.3.5.1). Catalysed by succinate dehydrogenase flavoprotein subunit: A8A57_06505; succinate dehydrogenase iron-sulfur subunit: sdhB (A8A57_06510); succinate dehydrogenase cytochrome b subunit: sdhC (A8A57_06495); succinate dehydrogenase membrane anchor subunit: A8A57_06500; succinate dehydrogenase flavoprotein subunit: A8A57_01985; succinate dehydrogenase iron-sulfur subunit: A8A57_01980; succinate dehydrogenase subunit C: A8A57_01975; succinate dehydrogenase subunit D: A8A57_01970.
Step 9: Fumarate <=> (S)-Malate. (S)-Malate <=> Fumarate + H2O (R01082, EC 4.2.1.2). Catalysed by fumarate hydratase D: A8A57_09360; fumarate hydratase, class I: A8A57_09640; fumarate hydratase, class II: A8A57_09645; fumarate hydratase E: A8A57_17335.
Step 10: (S)-Malate => Oxaloacetate. (S)-Malate + NAD+ <=> Oxaloacetate + NADH + H+ (R00342, EC 1.1.1.37). Catalysed by malate dehydrogenase: A8A57_19080. Alternatively: (S)-Malate + Quinone <=> Oxaloacetate + Hydroquinone (R00361, EC 1.1.5.4). Catalysed by malate dehydrogenase (quinone): A8A57_14480.

Reaction sequence 2
Step 1: Pyruvate + Thiamin diphosphate => 2-(alpha-Hydroxyethyl)thiamine diphosphate. Pyruvate + Thiamin diphosphate <=> 2-(alpha-Hydroxyethyl)thiamine diphosphate + CO2 (R00014, EC 1.2.4.1). Catalysed by pyruvate dehydrogenase E1 component: A8A57_03780.
Step 2: 2-(alpha-Hydroxyethyl)thiamine diphosphate + Enzyme N6-(lipoyl)lysine <=> [Dihydrolipoyllysine-residue acetyltransferase] S-acetyldihydrolipoyllysine + Thiamin diphosphate (R03270, EC 1.2.4.1). Catalysed by pyruvate dehydrogenase E1 component: A8A57_03780.
Step 3: [Dihydrolipoyllysine-residue acetyltransferase] S-acetyldihydrolipoyllysine <=> Acetyl-CoA + Enzyme N6-(dihydrolipoyl)lysine. Acetyl-CoA + Enzyme N6-(dihydrolipoyl)lysine <=> CoA + [Dihydrolipoyllysine-residue acetyltransferase] S-acetyldihydrolipoyllysine (R02569, EC 2.3.1.12). Catalysed by pyruvate dehydrogenase E2 component (dihydrolipoyllysine-residue acetyltransferase): aceF (A8A57_03785).
Alternative to steps 1-3: Pyruvate => Acetyl-CoA. Pyruvate + CoA + NAD+ <=> Acetyl-CoA + CO2 + NADH + H+ (R00209, EC 1.2.1.104). Catalysed by pyruvate dehydrogenase E1 component: A8A57_03780; dihydrolipoyl dehydrogenase: A8A57_03790; pyruvate dehydrogenase E2 component (dihydrolipoyllysine-residue acetyltransferase): aceF. Alternatively: 2 Reduced ferredoxin + Acetyl-CoA + CO2 + 2 H+ <=> 2 Oxidized ferredoxin + Pyruvate + CoA (R01196, EC 1.2.7.1). Catalysed by pyruvate-ferredoxin/flavodoxin oxidoreductase: A8A57_11405. Alternatively: Pyruvate + CoA + Oxidized flavodoxin <=> Acetyl-CoA + CO2 + Reduced flavodoxin (R10866, EC 1.2.8.1). Catalysed by pyruvate-ferredoxin/flavodoxin oxidoreductase: A8A57_11405.
Step 4: Enzyme N6-(dihydrolipoyl)lysine <=> Enzyme N6-(lipoyl)lysine. Reaction R07618 (A8A57_03790), as in step 6 of reaction sequence 1.

Further reactions
Oxaloacetate => Phosphoenolpyruvate. ATP + Oxaloacetate <=> ADP + Phosphoenolpyruvate + CO2 (R00341, EC 4.1.1.49). Catalysed by phosphoenolpyruvate carboxykinase (ATP): A8A57_19855.

Compounds on the reference map, across all species
Pyruvate; Acetyl-CoA; 2-Oxoglutarate; Oxaloacetate; Succinate; Thiamin diphosphate; Phosphoenolpyruvate; Succinyl-CoA; Fumarate; (S)-Malate; Citrate; Isocitrate; cis-Aconitate; 2-(alpha-Hydroxyethyl)thiamine diphosphate; Oxalosuccinate; 3-Carboxy-1-hydroxypropyl-ThPP; Enzyme N6-(lipoyl)lysine; Enzyme N6-(dihydrolipoyl)lysine; [Dihydrolipoyllysine-residue succinyltransferase] S-succinyldihydrolipoyllysine; [Dihydrolipoyllysine-residue acetyltransferase] S-acetyldihydrolipoyllysine

The pathway described above: Citrate cycle (TCA cycle) - Lelliottia amnigena
KEGG pathway laz00020
Class: Metabolism > Carbohydrate metabolism

The citrate cycle (TCA cycle, Krebs cycle) is an important aerobic pathway for the final steps of the oxidation of carbohydrates and fatty acids. The cycle starts with acetyl-CoA, the activated form of acetate, derived from glycolysis and pyruvate oxidation for carbohydrates and from beta oxidation of fatty acids. The two-carbon acetyl group in acetyl-CoA is transferred to the four-carbon compound of oxaloacetate to form the six-carbon compound of citrate. In a series of reactions two carbons in citrate are oxidized to CO2 and the reaction pathway supplies NADH for use in the oxidative phosphorylation and other metabolic processes. The pathway also supplies important precursor metabolites including 2-oxoglutarate. At the end of the cycle the remaining four-carbon part is transformed back to oxaloacetate. According to the genome sequence data, many organisms seem to lack genes for the full cycle, but contain genes for specific segments.

Modules complete in this genome
Citrate cycle, first carbon oxidation, oxaloacetate => 2-oxoglutarate (M00010)
Citrate cycle, second carbon oxidation, 2-oxoglutarate => oxaloacetate (M00011)
Gluconeogenesis, oxaloacetate => fructose-6P (M00003)
Citrate cycle (TCA cycle, Krebs cycle) (M00009)
Pyruvate oxidation, pyruvate => acetyl-CoA (M00307)

Related pathways
Glycolysis / Gluconeogenesis; Ascorbate and aldarate metabolism; Fatty acid biosynthesis; Fatty acid degradation; Oxidative phosphorylation; Arginine biosynthesis; Alanine, aspartate and glutamate metabolism; Valine, leucine and isoleucine degradation; Tyrosine metabolism; D-Amino acid metabolism; Glyoxylate and dicarboxylate metabolism
